Organism: Gossypium australe. Proteins placed by automatic annotation (unreviewed entries).

Sub-pathway: L-glutamate 5-semialdehyde from L-glutamate
Step 2 of 2: glutamate-5-semialdehyde dehydrogenase (EC 1.2.1.41); glutamate 5-kinase (EC 2.7.2.11). Genes: EPI10_000119 (A0A5B6V6P4), EPI10_022430 (A0A5B6VSC8), EPI10_022211 (A0A5B6WLZ2)
  L-glutamate 5-semialdehyde + phosphate + NADP(+) = L-glutamyl 5-phosphate + NADPH + H(+) [RHEA:19541]
  L-glutamate + ATP = L-glutamyl 5-phosphate + ADP [RHEA:14877]

Sub-pathway: L-proline from L-glutamate 5-semialdehyde
Step 1 of 1: pyrroline-5-carboxylate reductase (EC 1.5.1.2). Genes: EPI10_012673 (A0A5B6UMI3)
  L-proline + NAD(+) = (S)-1-pyrroline-5-carboxylate + NADH + 2 H(+) [RHEA:14105]
  L-proline + NADP(+) = (S)-1-pyrroline-5-carboxylate + NADPH + 2 H(+) [RHEA:14109]

Pathway: L-proline biosynthesis (amino-acid biosynthesis) in Gossypium australe.
